Pentose phosphate pathway - Emergencia sp. JLR.KK010
KEGG pathway emj00030
Organism: Emergencia sp. JLR.KK010 (Prokaryotes > Bacteria > Clostridia > Emergencia)
The steps and any description are KEGG's general ones. This genome's genes are matched to them by orthology.
Only part of this genome's gene assignments is listed here.
Class: Metabolism > Carbohydrate metabolism

Pentose phosphate pathway, non-oxidative phase, fructose-6P => ribose-5P (module M00007, partly present)
1) D-Fructose 6-phosphate + D-Glyceraldehyde 3-phosphate <=> D-Erythrose 4-phosphate + D-Xylulose 5-phosphate (R01067, EC 2.2.1.1). Catalysed by transketolase: V1225_06465.
2) D-Erythrose 4-phosphate + D-Fructose 6-phosphate <=> Sedoheptulose 7-phosphate + D-Glyceraldehyde 3-phosphate. Reaction R08575.
3) Sedoheptulose 7-phosphate + D-Glyceraldehyde 3-phosphate <=> D-Ribose 5-phosphate + D-Xylulose 5-phosphate (R01641, EC 2.2.1.1). Catalysed by transketolase: V1225_06465.
4) D-Xylulose 5-phosphate <=> D-Ribulose 5-phosphate. D-Ribulose 5-phosphate <=> D-Xylulose 5-phosphate (R01529, EC 5.1.3.1). Catalysed by ribulose-phosphate 3-epimerase: rpe (V1225_10785).
5) D-Ribulose 5-phosphate <=> D-Ribose 5-phosphate. D-Ribose 5-phosphate <=> D-Ribulose 5-phosphate (R01056, EC 5.3.1.6). Catalysed by ribose 5-phosphate isomerase B: rpiB (V1225_03365).

Formaldehyde assimilation, ribulose monophosphate pathway (module M00345, partly present)
1) D-Ribulose 5-phosphate + Formaldehyde <=> D-arabino-Hex-3-ulose 6-phosphate. Reaction R05338.
2) D-arabino-Hex-3-ulose 6-phosphate <=> D-Fructose 6-phosphate. Reaction R05339.
3) D-Fructose 6-phosphate => D-Fructose 1,6-bisphosphate. ATP + D-Fructose 6-phosphate <=> ADP + D-Fructose 1,6-bisphosphate (R00756, EC 2.7.1.11). Catalysed by 6-phosphofructokinase 1: pfkA (V1225_06255).
4) D-Fructose 1,6-bisphosphate <=> D-Glyceraldehyde 3-phosphate. D-Fructose 1,6-bisphosphate <=> Glycerone phosphate + D-Glyceraldehyde 3-phosphate (R01068, EC 4.1.2.13). Catalysed by fructose-bisphosphate aldolase, class II: fba (V1225_04955).

Further reactions
- D-Ribose <=> D-Ribose 5-phosphate. ATP + D-Ribose <=> ADP + D-Ribose 5-phosphate (R01051, EC 2.7.1.15). Catalysed by ribokinase: V1225_03695.
- 2-Deoxy-D-ribose 5-phosphate <=> D-Glyceraldehyde 3-phosphate. 2-Deoxy-D-ribose 5-phosphate <=> D-Glyceraldehyde 3-phosphate + Acetaldehyde (R01066, EC 4.1.2.4). Catalysed by deoxyribose-phosphate aldolase: deoC (V1225_11605).
- Deoxyribose <=> 2-Deoxy-D-ribose 5-phosphate. 2-Deoxy-D-ribose 5-phosphate + ADP <=> Deoxyribose + ATP (R02750, EC 2.7.1.15). Catalysed by ribokinase: V1225_03695.
